Chromatin organisation > organelle machinery > plastid nucleoid-associated activities > DNA-binding factor (PEND)
Sequoiadendron giganteum, MapMan bin assignment (PLAZA 5.0)

Identifier: 12.6.2.1
Parent bin: Chromatin organisation > organelle machinery > plastid nucleoid-associated activities

Genes assigned to this bin (1):
- SEGI_29881
